A KEGG organism pathway
Organism: Truepera radiovictrix (Prokaryotes > Bacteria > Deinococcota > Truepera)
The steps and any description are KEGG's general ones. This genome's genes are matched to them by orthology.

[Reactions]
- Malonyl-CoA + Acyl-carrier protein => Malonyl-[acyl-carrier protein]. Malonyl-CoA + Acyl-carrier protein <=> CoA + Malonyl-[acyl-carrier protein] (R01626, EC 2.3.1.39). Catalysed by [acyl-carrier-protein] S-malonyltransferase: Trad_2792.
- Apo-[acyl-carrier protein] => Acyl-carrier protein. CoA + Apo-[acyl-carrier protein] <=> Adenosine 3',5'-bisphosphate + Acyl-carrier protein (R01625, EC 2.7.8.7). Catalysed by holo-[acyl-carrier protein] synthase: Trad_0173.

[Other genes on the map]
- Trad_2794: acyl carrier protein [K02078]
- Trad_2440: fatty acid desaturase type 2 [K03921; EC 1.14.19.2, 1.14.19.11, 1.14.19.26]

[Compounds on the reference map, across all species]
Acetyl-CoA; D-Glucose; Malonyl-CoA; Acyl-carrier protein; alpha,alpha-Trehalose; Malonyl-[acyl-carrier protein]; Long-chain acyl-CoA; Apo-[acyl-carrier protein]; Long-chain acyl-[acyl-carrier protein]; Very-long-chain acyl-CoA; Glucose monomycolate; Very-long-chain alpha-carboxyacyl-CoA; Long-chain 3-oxoacyl-[acyl-carrier protein]; Long-chain (3R)-3-hydroxyacyl-[acyl-carrier protein]; Long-chain trans-2-enoyl-[acyl-carrier protein]; Very-long-chain acyl-[acyl-carrier protein]; Very-long-chain 3-oxoacyl-[acyl-carrier protein]; Very-long-chain (3R)-3-hydroxyacyl-[acyl-carrier protein]; Very-long-chain trans-2-enoyl-[acyl-carrier protein]; Ultra-long-chain mono-unsaturated acyl-[acyl-carrier protein]; Ultra-long-chain mono-unsaturated 3-oxo-fatty acyl-[acyl-carrier protein]; Ultra-long-chain mono-unsaturated (3R)-3-hydroxyacyl-[acyl-carrier protein]; Ultra-long-chain mono-unsaturated trans-2-enoyl-[acyl-carrier protein]; Ultra-long-chain di-unsaturated acyl-[acyl-carrier protein]; Ultra-long-chain di-unsaturated 3-oxo-fatty acyl-[acyl-carrier protein]; Ultra-long-chain di-unsaturated (3R)-3-hydroxyacyl-[acyl-carrier protein]; Ultra-long-chain di-unsaturated trans-2-enoyl-[acyl-carrier protein]; Meromycolic acid; Meromycoloyl-[acp Pks13]; Trehalose mycolic-beta-ketoester; Trehalose monomycolate; Trehalose dimycolate; Mycolic acid; mAGP

This pathway is Mycolic acid biosynthesis - Truepera radiovictrix.
KEGG pathway tra00074
Class: Metabolism > Lipid metabolism

Mycolic acids are alpha-alkyl, beta-hydroxy long-chain fatty acids, which are essential components of the cell walls of mycobacteria and related bacteria such as Nocardia and Rhodococcus. The structures of mycolic acids are composed of a meromycolic chain and an alpha-branch. Functional groups and carbon chain lengths vary depending on the genus, species and strain levels of bacteria. Corynebacteria also synthesize mycolic acids, called corynomycolic acids, which are shorter and less modified than mycobacterial mycolic acids. In mycobacteria, the biosynthetic pathway starts with de novo synthesis and elongation of fatty acids by FAS I and FAS II, respectively. FAS II products undergo further elongation, desaturation and modification to produce meromycolic acids, while carboxylation of very-long-chain acyl-CoA further elongated by FAS I yields carboxyacyl-CoA (alpha-branch). Mycolic beta-ketoester formed by condensation of the activated meromycolic chain and the carboxylated acyl chain, upon reduction, leads to the mature mycolate, TMM (trehalose monomycolate). Mycolyltransferase (Ag85) then catalyzes the transfer of a mycolate from TMM to the cell wall arabinogalactan and to other TMMs to form mAGP and TDM (trehalose dimycolate), respectively.

[Related pathways]
- Fatty acid biosynthesis; Starch and sucrose metabolism; Arabinogalactan biosynthesis - Mycobacterium
